Target: Ube2d1
Organism: Rattus norvegicus (translated from human by orthology)
Identifier: A0A8I5Y1N3

Regulation collected from pathway and interaction resources:
- Ube3a activates Ube2d1 [BioGRID, HINT, HPRD, SPIKE, Wang; PMID 10066826, 14517261, 15001357, 17426036, 19240029, 23542176, 24743594, 27903893, 33961781, 8090726, 8576257, 9450543, 9575161, 16713569]
- Ube3c activates Ube2d1 [HINT, Wang; PMID 11278995, 12692129, 16601690, 25723849, 33637724, 33853758, 9575161]
- A0A8I5Y0P5 activates Ube2d1 [HINT, SIGNOR; PMID 20858899, 24709419, 25723849, 32669362]
- Pex12 (Peroxisome assembly protein 12) activates Ube2d1 [SIGNOR; PMID 19687296]
- Signalling regulators without a cited paper, each activates Ube2d1: A0A023IKC9, A0A8I5ZNE7, A0A8I5ZZN6, A0A8I6A8J5, A0A8I6ADL0, A0A8I6AE10, A0A8I6AX32, A6IDU4, A6IJG7, A6JUD4, A6JWF9, A6K033, A6K5A1, A6KDZ6, A6KLT8, Adrm1, Akt1, Anapc1, Anapc10, Anapc2, Anapc5, Ccnb1, Cdc23, Cdk1, Fzr1, Ide, LOC103692897, Plk1, Pomp, Psma1, Psma2, Psma3, Psma4, Psma5, Psma7, Psmb1, Psmb2, Psmb3, Psmb4, Psmb5, Psmb6, Psmb6l1, Psmb7, Psmb8, Psmc1, Psmc3, Psmc4, Psmc5, Psmd10, Psmd11, Psmd12, Psmd13, Psmd2, Psmd4, Psmd6, Psmd7, Psmd8, Psme1, Psme2, Psme3, Psme4, Psmf1, Rad23b, Slc10a2, Ubqln1, Ubxn1, Uchl5 [Wang]; Dyrk1a [Cui2007, Wang]
- Binding partners, no direction known: A0A0G2JZP9 [HINT, HPRD, HuRI, IntAct, Lit-BM-17, SPIKE; PMID 14562029, 19549727, 19690564, 32296183]; A0A0G2K8F1 [HINT, HPRD, HuRI, IntAct, Lit-BM-17, SPIKE; PMID 22529100, 16189514, 19549727, 21516116, 25416956, 22493164]; A0A8I5XVU7 [HINT, HuRI, IntAct, Lit-BM-17, SPIKE; PMID 22124327, 24403071, 26752685, 32049508, 33961781, 19549727, 32296183, 24071738]; A0A8I5XWR0 [HINT, Lit-BM-17; PMID 16549277, 19690564]; A0A8I5YBW4 [HINT, IntAct, Lit-BM-17, SPIKE; PMID 21571784, 28625874, 31209351, 33961781, 19549727]; A0A8I6AAL1 [HINT, Lit-BM-17, SPIKE; PMID 18799729, 19037258, 20603330, 21737450, 24044920, 24438103, 27697924, 28453520, 31387940, 33511555, 19549727]; A0A8I6ADL6 [BioGRID, HINT, InnateDB, Lit-BM-17; PMID 9362451, 9409737, 10437795]; A0A8I6ANV8 [HINT, Lit-BM-17, SPIKE; PMID 15247280, 18077445, 19053840, 33961781, 19690564]; A0A8I6APD1 [HINT, HPRD, Lit-BM-17, SPIKE; PMID 11389839, 18070888, 18298843, 20181957, 19549727, 16713569]; A6HJD2 [HINT, Lit-BM-17; PMID 11278247, 12485996, 12732733, 12887909, 12890688, 14636569, 14638690, 16403807, 19712108, 19916563, 24507701, 27312108]; A6I7K0 [HINT, HuRI; PMID 24393003, 36481767]; A6ITH7 [HINT, Lit-BM-17, SPIKE; PMID 21597459, 26018823, 28763789, 31929179, 19690564]; A6J094 [HINT, HuRI, IntAct; PMID 36197986, 21516116, 25416956, 32296183]; A6KHC9 [Cui2007, Wang]; A6KR83 [HINT, Lit-BM-17, SPIKE; PMID 21143188, 27929086, 34016972, 34650049, 35217669, 19549727]; Amfr [HINT, Lit-BM-17, SPIKE; PMID 24810856, 36593296, 19549727, 19690564]; Arih2 [HINT, SPIKE; PMID 27312108, 19549727]; Birc2 [HINT, InnateDB, Lit-BM-17; PMID 12525502, 19854138, 21048196, 21113135, 21931591, 22117219, 24633224, 24975362, 25527291, 27197231, 28542143, 34839354, 14960576, 18230607]; Cbl [HINT, Wang; PMID 18508924, 18632619, 20675402, 31120930]; Chfr [HINT, HuRI, Lit-BM-17, SPIKE; PMID 11807090, 20388495, 22285184, 19549727]; Dtx3 [HuRI, IntAct, SPIKE; PMID 19549727, 32296183]; Dtx3l [HINT, HPRD, Lit-BM-17, SPIKE; PMID 19818714, 35037691, 36197986, 12670957, 19549727]; Dzip3 [HINT, Lit-BM-17, SPIKE; PMID 12538761, 19549727]; Lrsam1 [HINT, Lit-BM-17, SPIKE; PMID 26811492, 28335037, 19549727]; Marchf5 [BioGRID, HINT; PMID 36136752, 19741096, 33657094]; Mdm4 [HINT, HPRD; PMID 12393902, 17301054]; Mid1 [HINT, HuRI, IntAct, Lit-BM-17, SPIKE; PMID 21143188, 21296087, 25207814, 25278022, 28548391, 36820504, 19549727, 25416956, 32296183]; Mid2 [HINT, HuRI, IntAct, Lit-BM-17; PMID 21143188, 25416956, 32296183]; Mkrn2 [HINT, HuRI, IntAct; PMID 32194692, 25416956, 32296183]; Mkrn3 [HINT, IntAct, SPIKE; PMID 33744966, 34692086, 19549727, 25416956]
- Binding partners, no direction known: Mylip [HINT, Lit-BM-17; PMID 21685362, 21734303, 29707137]; Rfwd3 [Lit-BM-17, SPIKE; PMID 19549727, 19690564]; Ring1 [HINT, HuRI, IntAct, Lit-BM-17, SPIKE; PMID 19956605, 19549727, 32296183]; Rlim [BioGRID, HINT, Lit-BM-17, SPIKE; PMID 22596162, 19164295, 26926424, 30413534, 19549727]; Rnf10 [HINT, IntAct, SPIKE; PMID 33961781, 19549727]; Rnf111 [IntAct, Lit-BM-17; PMID 19549727, 19690564, 25416956]; Rnf115 [HuRI, IntAct, SPIKE; PMID 19690564, 25416956, 31515488, 32296183]; Rnf11l2 [HINT, HPRD, HuRI, IntAct, Lit-BM-17, SPIKE; PMID 14562029, 19549727, 19690564, 32296183]; Rnf125 [HINT, HuRI, InnateDB, Lit-BM-17; PMID 17990982, 21571784, 27411375, 17460044, 19549727]; Rnf126 [HINT, HPRD, HuRI, IntAct, SPIKE; PMID 34643674, 16189514, 19549727, 25416956, 31515488]; Rnf13 [HINT, Lit-BM-17; PMID 22890573, 19690564]; Rnf14 [IntAct, SPIKE; PMID 19549727, 25416956]; Rnf167 [HINT, Lit-BM-17, SPIKE; PMID 16314844, 33650289, 35114100, 19690564]; Rnf168 [BioGRID, HINT; PMID 27462807, 26508657, 31501315]; Rnf181 [HINT, HuRI, IntAct, Lit-BM-17, SPIKE; PMID 18331836, 26711259, 19690564, 32296183]; Rnf182 [HINT, HuRI; PMID 18298843]; Rnf185 [HINT, HuRI, IntAct; PMID 36966392, 19549727, 32296183]; Rnf2 [HINT, HuRI, IntAct, Lit-BM-17; PMID 11513855, 19549727, 32296183]; Rnf25 [HINT, HuRI, IntAct, Lit-BM-17; PMID 14517261, 33961781, 19549727, 19690564, 32296183]; Rnf4 [BioGRID, HINT, Lit-BM-17, SPIKE; PMID 23504328, 18408734, 21857666, 23560854, 24656128, 24714598, 24882209, 24969970, 26950370, 27678051, 32733036, 33188014, 19549727, 19690564]; Sin3a [Cui2007, Wang]; Smad2 [Cui2007, Wang]; Stk36 [Cui2007, Wang]; Stub1 [BioGRID, HINT, HPRD, SPIKE; PMID 34565360, 11557750, 12574167, 15198682, 15215316, 15466472, 16307917, 16554822, 16740632, 16809764, 16831871, 17426036, 17545168, 17873020, 18042044, 18485199, 18988734, 19056735, 19103148, 19240029, 19648119, 20146531, 20675402, 20729196, 21157430, 21209460, 21358815, 21454478, 21518764, 21898230, 21911421, 22101235, 22842904, 23109339, 23344957, 25451919, 26010904, 26330542, 27903893, 28362432, 28757353, 29091030, 29898993, 32591478, 34057440, 35061295, 36027913, 16169850, 16189514]; Traf1 [Cui2007, Wang]; Traf2 [Cui2007, HINT, Wang; PMID 20577214, 34117217]; Traf6 [Lit-BM-17, SPIKE; PMID 19549727]; Trim17 [HINT, Lit-BM-17, SPIKE; PMID 21143188, 19549727, 22493164]; Trim23 [HINT, InnateDB; PMID 15684077, 16413270, 20724660]; Trim25 [HINT, Lit-BM-17, SPIKE; PMID 17392790, 22350887, 24810856, 27154206, 27626314, 30118695, 31028095, 31600868, 33953350, 19549727]
- Binding partners, no direction known: Trim27 [HINT, Lit-BM-17, SPIKE; PMID 21143188, 31747314, 33251042, 19549727]; Trim50 [HINT, HuRI; PMID 21143188, 31176697]; Trim63 [HINT, SPIKE; PMID 17426036, 19240029, 21396940, 19549727]; Trim7 [BioGRID, HINT; PMID 32641828, 21143188, 31802035, 36576150]; Ubc [DIP, HINT; PMID 21857666, 22842904, 21095585, 21396940, 29667579, 30884854, 34581668, 36481767]; Ube2d1 [BioGRID, HINT; PMID 9362508, 20061386, 21396940, 21685362, 25327252, 31951392]; Ubox5 [HPRD, SPIKE; PMID 11274149, 19549727]; Xiap [BioGRID, HINT, HuRI, InnateDB, IntAct, Lit-BM-17, SPIKE; PMID 17318174, 15218035, 15300255, 15749826, 21113135, 22304967, 22825849, 24975362, 29678905, 19549727, 32296183, 12525502]; Znrf1 [HINT, HuRI, IntAct, Lit-BM-17, SPIKE; PMID 22797923, 19549727, 19690564, 32296183]